AGORA2 Clostridium spiroforme DSM 1552: Pyruvate metabolism
Organism: Clostridium spiroforme DSM 1552
17 reactions and 22 genes.

1. aldehyde dehydrogenase (aminoacetaldehyde, nad[c]), EC 1.2.1.3
   Aminoacetaldehyde + Water + Nicotinamide adenine dinucleotide ⇌ Glycine + 2 proton + Nicotinamide adenine dinucleotide - reduced  (cytosol)
   Genes: 428126.7.peg.783

2. acetaldehyde dehydrogenase (acetylating), EC 1.2.1.10
   Acetaldehyde + Coenzyme A + Nicotinamide adenine dinucleotide ⇌ Acetyl-CoA + proton + Nicotinamide adenine dinucleotide - reduced  (cytosol)
   Genes: 428126.7.peg.1533 or 428126.7.peg.1865

3. Acetyl-CoA:carbon-dioxide ligase (ADP-forming), EC 6.4.1.2
   Acetyl-CoA + Carboxybiotin-carboxyl-carrier protein → Holocarboxylase (biotin covalent bound to Lys residue of apoC) + Malonyl-CoA  (cytosol)
   Genes: 428126.7.peg.1955 and 428126.7.peg.1956

4. Pyruvate-flavodoxin oxidoreductase (EC 1.2.7.-), EC 1.2.7.1
   Acetyl-CoA + Carbon dioxide + Reduced ferredoxin ⇌ Coenzyme A + Oxidized ferredoxin + proton + Pyruvate  (cytosol)
   Genes: 428126.7.peg.233

5. D-Lactate Dehydrogenase, EC 1.1.1.28
   D-lactate + Nicotinamide adenine dinucleotide ⇌ proton + Nicotinamide adenine dinucleotide - reduced + Pyruvate  (cytosol)
   Genes: 428126.7.peg.1192

6. pyruvate formate lyase, EC 2.3.1.54
   Coenzyme A + Pyruvate → Acetyl-CoA + Formate  (cytosol)
   Genes: (428126.7.peg.145 and 428126.7.peg.146 and 428126.7.peg.666 and 428126.7.peg.667) or (428126.7.peg.2084 and 428126.7.peg.2085) or (428126.7.peg.382 and 428126.7.peg.383)

7. phosphotransacetylase, EC 2.3.1.8
   Acetyl-CoA + hydrogenphosphate ⇌ Acetyl phosphate + Coenzyme A  (cytosol)

8. acetate kinase, EC 2.7.2.1
   Acetate + ATP ⇌ Acetyl phosphate + ADP  (cytosol)
   Genes: 428126.7.peg.1592 and 428126.7.peg.70

9. alcohol dehydrogenase (glycerol), EC 1.1.1.1
   D-Glyceraldehyde + proton + Nicotinamide adenine dinucleotide - reduced ⇌ Glycerol + Nicotinamide adenine dinucleotide  (cytosol)
   Genes: 428126.7.peg.1533 or 428126.7.peg.1865

10. alcohol dehydrogenase (butanol), EC 1.1.1.-
   butanol + Nicotinamide adenine dinucleotide ⇌ Butanal + proton + Nicotinamide adenine dinucleotide - reduced  (cytosol)
   Genes: 428126.7.peg.111 or 428126.7.peg.1972

11. D-Lactate dehydrogenase irreversible, EC 1.1.2.4, 1.1.2.5
   2 Ferricytochrome c + D-lactate → 2 Ferrocytochrome C + 2 proton + Pyruvate  (cytosol)
   Genes: 428126.7.peg.1192

12. D-lactate dehydrogenase, EC 1.1.2.4
   D-lactate + Ubiquinone-8 → Pyruvate + Ubiquinol-8  (cytosol)
   Genes: 428126.7.peg.1192

13. L-Lactate dehydrogenase, irreversible
   2 Ferricytochrome c + L-lactate → 2 Ferrocytochrome C + 2 proton + Pyruvate  (cytosol)
   Genes: 428126.7.peg.2104

14. L-Lactate dehydrogenase (ubiquinone), EC 1.1.2.3
   L-lactate + Ubiquinone-8 → Pyruvate + Ubiquinol-8  (cytosol)
   Genes: 428126.7.peg.2104

15. L-Lactate dehydrogenase (menaquinone), EC 1.1.2.3
   L-lactate + Menaquinone 8 → Menaquinol 8 + Pyruvate  (cytosol)
   Genes: 428126.7.peg.2104

16. Methylglyoxal Synthase, EC 4.2.3.3
   Dihydroxyacetone phosphate → methylglyoxal + hydrogenphosphate  (cytosol)
   Genes: 428126.7.peg.492

17. Lactoylglutathione Lyase, EC 4.4.1.5
   Reduced glutathione + methylglyoxal → (R)-S-lactoylglutathionate(1-)  (cytosol)
   Genes: 428126.7.peg.1820